# Propanoate metabolism - Leuresthes tenuis (California grunion)
KEGG pathway ltu00640
Organism: Leuresthes tenuis (California grunion) (Eukaryotes > Animals > Fishes > other Teleostei)
Derived from the reference map by orthology, which does not show that the pathway is active here.
Only part of this genome's gene assignments is listed here.
Class: Metabolism > Carbohydrate metabolism

Malonate semialdehyde pathway, propanoyl-CoA => acetyl-CoA (module M00013, partly present)
1. Propanoyl-CoA <=> Propenoyl-CoA. Propanoyl-CoA + Oxygen <=> Propenoyl-CoA + Hydrogen peroxide (R12356, EC 1.3.3.6). Catalysed by acyl-CoA oxidase: acox3 (140282108), acox1 (140304745).
2. Propenoyl-CoA <=> 3-Hydroxypropionyl-CoA. 3-Hydroxypropionyl-CoA <=> Propenoyl-CoA + H2O (R03045, EC 4.2.1.17). Catalysed by enoyl-CoA hydratase: echs1 (140313107); enoyl-CoA hydratase / 3-hydroxyacyl-CoA dehydrogenase / 3,2-trans-enoyl-CoA isomerase: ehhadh (140319503); enoyl-CoA hydratase / long-chain 3-hydroxyacyl-CoA dehydrogenase: hadhab (140270790).
3. 3-Hydroxypropionyl-CoA => 3-Hydroxypropanoate. 3-Hydroxypropanoate + CoA <=> 3-Hydroxypropionyl-CoA + H2O (R03158, EC 3.1.2.4). Catalysed by 3-hydroxyisobutyryl-CoA hydrolase: hibch (140319007).
4. 3-Hydroxypropanoate <=> 3-Oxopropanoate. Reaction R01608.
5. 3-Oxopropanoate => Acetyl-CoA. 3-Oxopropanoate + CoA + NAD+ <=> Acetyl-CoA + CO2 + NADH + H+ (R00705, EC 1.2.1.18, 1.2.1.27). Catalysed by malonate-semialdehyde dehydrogenase (acetylating) / methylmalonate-semialdehyde dehydrogenase: 140267119, aldh6a1 (140270864). Alternatively: 3-Oxopropanoate + CoA + NADP+ <=> Acetyl-CoA + CO2 + NADPH + H+ (R00706, EC 1.2.1.18). Catalysed by malonate-semialdehyde dehydrogenase (acetylating) / methylmalonate-semialdehyde dehydrogenase: 140267119, aldh6a1.

Propanoyl-CoA metabolism, propanoyl-CoA => succinyl-CoA (module M00741, partly present)
1. Propanoyl-CoA => (S)-Methylmalonyl-CoA. ATP + Propanoyl-CoA + HCO3- <=> ADP + Orthophosphate + (S)-Methylmalonyl-CoA (R01859, EC 6.4.1.3). Catalysed by propionyl-CoA carboxylase alpha subunit: pcca (140313441); propionyl-CoA carboxylase beta subunit: pccb (140270868).
2. (S)-Methylmalonyl-CoA <=> (R)-Methylmalonyl-CoA. Reaction R02765.
3. (R)-Methylmalonyl-CoA <=> Succinyl-CoA (R00833, EC 5.4.99.2). Catalysed by methylmalonyl-CoA mutase: mmut (140267166).

Further reactions
- Propanoyl-CoA <=> Propionyladenylate. Propionyladenylate + CoA <=> AMP + Propanoyl-CoA (R00926, EC 6.2.1.1, 6.2.1.17). Catalysed by acetyl-CoA synthetase: 140266748, acss2l (140268407), acss2 (140271514), acss1 (140312681); propionyl-CoA synthetase: acss3 (140283185).
- Propionyladenylate <=> Propanoate. ATP + Propanoate <=> Diphosphate + Propionyladenylate (R01354, EC 6.2.1.1, 6.2.1.17). Catalysed by acetyl-CoA synthetase: 140266748, acss2l, acss2, acss1; propionyl-CoA synthetase: acss3.
- Thiamin diphosphate + 2-Oxobutanoate => 2-(alpha-Hydroxypropyl)thiamine diphosphate. 2-Oxobutanoate + Thiamin diphosphate <=> 2-(alpha-Hydroxypropyl)thiamine diphosphate + CO2 (R10996, EC 1.2.4.4). Catalysed by 2-oxoisovalerate dehydrogenase E1 component subunit alpha: bckdha (140314004).
- 2-(alpha-Hydroxypropyl)thiamine diphosphate + Enzyme N6-(lipoyl)lysine <=> Enzyme N6-(S-propyldihydrolipoyl)lysine + Thiamin diphosphate (R10997, EC 1.2.4.4). Catalysed by 2-oxoisovalerate dehydrogenase E1 component subunit alpha: bckdha.
- Enzyme N6-(S-propyldihydrolipoyl)lysine => Enzyme N6-(dihydrolipoyl)lysine + Propanoyl-CoA. Propanoyl-CoA + Enzyme N6-(dihydrolipoyl)lysine <=> CoA + Enzyme N6-(S-propyldihydrolipoyl)lysine (R10998, EC 2.3.1.168). Catalysed by 2-oxoisovalerate dehydrogenase E2 component (dihydrolipoyl transacylase): dbt (140311444).
- Enzyme N6-(dihydrolipoyl)lysine => Enzyme N6-(lipoyl)lysine. Enzyme N6-(dihydrolipoyl)lysine + NAD+ <=> Enzyme N6-(lipoyl)lysine + NADH + H+ (R07618, EC 1.8.1.4). Catalysed by dihydrolipoyl dehydrogenase: dld (140307578).
- Acetyl-CoA => Malonyl-CoA. ATP + Acetyl-CoA + HCO3- <=> ADP + Orthophosphate + Malonyl-CoA (R00742, EC 6.4.1.2). Catalysed by acetyl-CoA carboxylase / biotin carboxylase 2: acacb (140309925); acetyl-CoA carboxylase / biotin carboxylase 1: acaca (140279254).
- Malonyl-CoA => Acetyl-CoA. Malonyl-CoA <=> Acetyl-CoA + CO2 (R00233, EC 4.1.1.9). Catalysed by malonyl-CoA decarboxylase: mlycd (140306797).
- (S)-Methylmalonyl-CoA => Propanoyl-CoA. (S)-Methylmalonyl-CoA <=> Propanoyl-CoA + CO2 (R00923, EC 4.1.1.-). Catalysed by ethylmalonyl-CoA/methylmalonyl-CoA decarboxylase: echdc1 (140316743).
- (S)-Methylmalonate semialdehyde => Propanoyl-CoA. (S)-Methylmalonate semialdehyde + CoA + NAD+ <=> Propanoyl-CoA + CO2 + NADH + H+ (R00935, EC 1.2.1.27). Catalysed by malonate-semialdehyde dehydrogenase (acetylating) / methylmalonate-semialdehyde dehydrogenase: 140267119, aldh6a1.
- Succinate <=> Succinyl-CoA. GTP + Succinate + CoA <=> GDP + Orthophosphate + Succinyl-CoA (R00432, EC 6.2.1.4). Catalysed by succinyl-CoA synthetase alpha subunit: suclg1 (140306009); succinyl-CoA synthetase beta subunit: suclg2 (140303779), sucla2 (140319665).
- 2-Hydroxybutanoic acid <=> 2-Oxobutanoate. 2-Hydroxybutanoic acid + NAD+ <=> 2-Oxobutanoate + NADH + H+ (R01000, EC 1.1.1.27). Catalysed by L-lactate dehydrogenase: ldhba (140283241), ldha (140306893), ldhbb (140307328).
